Carbohydrate metabolism > starch metabolism > degradation > phosphorylation > dikinase regulator (ESV1)
Glycine max, MapMan bin assignment (PLAZA 5.0)

Identifier: 3.2.3.1.3
Parent bin: Carbohydrate metabolism > starch metabolism > degradation > phosphorylation

Genes assigned to this bin (2):
- LOC100788155 (uncharacterized LOC100788155)
- Glyma.04G018400
